# RNA biosynthesis > transcriptional regulation > NF-Y transcription factor complex > component NF-YA

Organism: Spirodela polyrhiza
Source: MapMan bin assignment (PLAZA 5.0)

Genes assigned to this bin (5):
- Spipo4G0002100
- Spipo9G0013200
- Spipo24G0032100
- Spipo8G0026100
- Spipo15G0044400

Identifier: 15.5.49.1
Parent bin: RNA biosynthesis > transcriptional regulation > NF-Y transcription factor complex
